Organism: Vibrio palustris. Proteins placed by automatic annotation (unreviewed entries).

Sub-pathway: L-histidine from 5-phospho-alpha-D-ribose 1-diphosphate
Step 1 of 9: ATP phosphoribosyltransferase (EC 2.4.2.17). Genes: hisG (VPAL9027_01264, A0A1R4B303)
  1-(5-phospho-beta-D-ribosyl)-ATP + diphosphate = 5-phospho-alpha-D-ribose 1-diphosphate + ATP [RHEA:18473]
Step 3 of 9: phosphoribosyl-AMP cyclohydrolase (EC 3.5.4.19); phosphoribosyl-ATP diphosphatase (EC 3.6.1.31). Genes: hisE (VPAL9027_01257, A0A1R4B307)
  1-(5-phospho-beta-D-ribosyl)-5'-AMP + H2O = 1-(5-phospho-beta-D-ribosyl)-5-[(5-phospho-beta-D-ribosylamino)methylideneamino]imidazole-4-carboxamide [RHEA:20049]
  1-(5-phospho-beta-D-ribosyl)-ATP + H2O = 1-(5-phospho-beta-D-ribosyl)-5'-AMP + diphosphate + H(+) [RHEA:22828]
Step 4 of 9: 1-(5-phosphoribosyl)-5-[(5-phosphoribosylamino)methylideneamino]imidazole-4-carboxamide isomerase (EC 5.3.1.16). Genes: hisA (VPAL9027_01259, A0A1R4B317)
  1-(5-phospho-beta-D-ribosyl)-5-[(5-phospho-beta-D-ribosylamino)methylideneamino]imidazole-4-carboxamide = 5-[(5-phospho-1-deoxy-D-ribulos-1-ylimino)methylamino]-1-(5-phospho-beta-D-ribosyl)imidazole-4-carboxamide [RHEA:15469]
Step 5 of 9: imidazole glycerol-phosphate synthase (EC 4.3.2.10). Genes: hisF (VPAL9027_01258, A0A1R4B2Z9)
  5-[(5-phospho-1-deoxy-D-ribulos-1-ylimino)methylamino]-1-(5-phospho-beta-D-ribosyl)imidazole-4-carboxamide + L-glutamine = D-erythro-1-(imidazol-4-yl)glycerol 3-phosphate + 5-amino-1-(5-phospho-beta-D-ribosyl)imidazole-4-carboxamide + L-glutamate + H(+) [RHEA:24793]
Step 5 of 9: imidazole glycerol-phosphate synthase (EC 4.3.2.10); glutaminase (EC 3.5.1.2). Genes: hisH (VPAL9027_01260, A0A1R4B316)
  5-[(5-phospho-1-deoxy-D-ribulos-1-ylimino)methylamino]-1-(5-phospho-beta-D-ribosyl)imidazole-4-carboxamide + L-glutamine = D-erythro-1-(imidazol-4-yl)glycerol 3-phosphate + 5-amino-1-(5-phospho-beta-D-ribosyl)imidazole-4-carboxamide + L-glutamate + H(+) [RHEA:24793]
  L-glutamine + H2O = L-glutamate + NH4(+) [RHEA:15889]
Step 6 of 9: imidazoleglycerol-phosphate dehydratase (EC 4.2.1.19); histidinol-phosphatase (EC 3.1.3.15). Genes: hisB (VPAL9027_01261, A0A1R4B308)
  D-erythro-1-(imidazol-4-yl)glycerol 3-phosphate = 3-(imidazol-4-yl)-2-oxopropyl phosphate + H2O [RHEA:11040]
  L-histidinol phosphate + H2O = L-histidinol + phosphate [RHEA:14465]
Step 7 of 9: histidinol-phosphate transaminase (EC 2.6.1.9). Genes: hisC (VPAL9027_01262, A0A1R4B304)
  L-histidinol phosphate + 2-oxoglutarate = 3-(imidazol-4-yl)-2-oxopropyl phosphate + L-glutamate [RHEA:23744]
Step 9 of 9: histidinol dehydrogenase (EC 1.1.1.23). Genes: hisD (VPAL9027_01263, A0A1R4B309)
  L-histidinol + 2 NAD(+) + H2O = L-histidine + 2 NADH + 3 H(+) [RHEA:20641]

Pathway: L-histidine biosynthesis (amino-acid biosynthesis) in Vibrio palustris.
